Heme O biosynthesis in Aliidiomarina shirensis

Class: Porphyrin-containing compound metabolism. Proteins placed by automatic annotation (unreviewed entries).

Sub-pathway: heme O from protoheme
Step 1 of 1: heme o synthase (EC 2.5.1.141). Genes: cyoE (CWE13_06955, A0A432WV91)
  heme b + (2E,6E)-farnesyl diphosphate + H2O = Fe(II)-heme o + diphosphate [RHEA:28070]
